A KEGG organism pathway
Organism: Lentisphaerae bacterium WC36 (Prokaryotes > Bacteria > Lentisphaerota > unclassified Lentisphaerota)
Projected from a reference pathway through KEGG orthologs, so not all of it need apply to this organism.
Only part of this genome's gene assignments is listed here.

## Reaction sequence 1 (genes listed for only part of it)
1) L-Aspartate => 4-Phospho-L-aspartate. Reaction R00480.
2) 4-Phospho-L-aspartate => L-Aspartate 4-semialdehyde. Reaction R02291.
3) L-Aspartate 4-semialdehyde => (2S,4S)-4-Hydroxy-2,3,4,5-tetrahydrodipicolinate. L-Aspartate 4-semialdehyde + Pyruvate <=> (2S,4S)-4-Hydroxy-2,3,4,5-tetrahydrodipicolinate + H2O (R10147, EC 4.3.3.7). Catalysed by 4-hydroxy-tetrahydrodipicolinate synthase: dapA (LJT99_06045).
4) (2S,4S)-4-Hydroxy-2,3,4,5-tetrahydrodipicolinate => 2,3,4,5-Tetrahydrodipicolinate. 2,3,4,5-Tetrahydrodipicolinate + NAD+ + H2O <=> (2S,4S)-4-Hydroxy-2,3,4,5-tetrahydrodipicolinate + NADH + H+ (R04198, EC 1.17.1.8). Catalysed by 4-hydroxy-tetrahydrodipicolinate reductase: dapB (LJT99_09345). Alternatively: 2,3,4,5-Tetrahydrodipicolinate + NADP+ + H2O <=> (2S,4S)-4-Hydroxy-2,3,4,5-tetrahydrodipicolinate + NADPH + H+ (R04199, EC 1.17.1.8). Catalysed by 4-hydroxy-tetrahydrodipicolinate reductase: dapB.
5) 2,3,4,5-Tetrahydrodipicolinate <=> LL-2,6-Diaminoheptanedioate. Reaction R07613.
6) LL-2,6-Diaminoheptanedioate <=> meso-2,6-Diaminoheptanedioate (R02735, EC 5.1.1.7). Catalysed by diaminopimelate epimerase: dapF (LJT99_05135).
7) meso-2,6-Diaminoheptanedioate => L-Lysine. meso-2,6-Diaminoheptanedioate <=> L-Lysine + CO2 (R00451, EC 4.1.1.20). Catalysed by diaminopimelate decarboxylase: lysA (LJT99_05130).

## Further reactions
- N-Succinyl-2-L-amino-6-oxoheptanedioate <=> N-Succinyl-LL-2,6-diaminoheptanedioate. N-Succinyl-LL-2,6-diaminoheptanedioate + 2-Oxoglutarate <=> N-Succinyl-2-L-amino-6-oxoheptanedioate + L-Glutamate (R04475, EC 2.6.1.17). Catalysed by acetylornithine/N-succinyldiaminopimelate aminotransferase: LJT99_15940.
- UDP-N-acetylmuramoyl-L-alanyl-gamma-D-glutamyl-meso-2,6-diaminopimelate => UDP-N-acetylmuramoyl-L-alanyl-D-glutamyl-6-carboxy-L-lysyl-D-alanyl-D-alanine. ATP + UDP-N-acetylmuramoyl-L-alanyl-gamma-D-glutamyl-meso-2,6-diaminopimelate + D-Alanyl-D-alanine <=> ADP + Orthophosphate + UDP-N-acetylmuramoyl-L-alanyl-D-glutamyl-6-carboxy-L-lysyl-D-alanyl-D-alanine (R04617, EC 6.3.2.10). Catalysed by UDP-N-acetylmuramoyl-tripeptide--D-alanyl-D-alanine ligase: murF (LJT99_12100).

This pathway is Lysine biosynthesis - Lentisphaerae bacterium WC36.
KEGG pathway lbac00300
Class: Metabolism > Amino acid metabolism

## Modules complete in this genome
- Lysine biosynthesis, DAP aminotransferase pathway, aspartate => lysine (M00527)
